Nitrogen metabolism in Colletotrichum trifolii

Class: Energy metabolism. Proteins placed by automatic annotation (unreviewed entries).

Member: glutamate synthase (NADH) (EC 1.4.1.14). Genes: CTRI78_v003318 (A0A4R8RK37)
  2 L-glutamate + NAD(+) = L-glutamine + 2-oxoglutarate + NADH + H(+) [RHEA:13753]
